Porphyrin and chlorophyll metabolism in Candidatus Phytoplasma australiense
Subsystem of KBase model GCF_000069925.1, a genome-scale metabolic model of Candidatus Phytoplasma australiense. It holds 17 reactions and 1 gene.
The model file names no subsystems; reactions are grouped by the subsystem or pathway that their identifiers have in BiGG, VMH, KEGG or MetaCyc, so a group may be only a fragment of its pathway.

1. L-Glutamate:tRNA(Glu) ligase (AMP-forming), EC 6.1.1.17, 6.1.1.24
   ATP + L-Glutamate + tRNA-Glu => PPi + AMP + H+ + L-Glutamyl-tRNA-Glu  (cytosol)
   Genes: PAA_RS02290

2. 5-aminolevulinate hydro-lyase (adding 5-aminolevulinate and cyclizing; porphobilinogen-forming), EC 4.2.1.24
   2 5-Aminolevulinate => 2 H2O + H+ + Porphobilinogen  (cytosol)

3. porphobilinogen:(4-[2-carboxyethyl]-3-[carboxymethyl]pyrrol-2-yl)methyltransferase (hydrolysing), EC 2.5.1.61, 4.3.1.8
   H2O + 4 Porphobilinogen => 4 NH3 + Hydroxymethylbilane  (cytosol)

4. Hydroxymethylbilane hydro-lyase(cyclizing), EC 4.2.1.75
   Hydroxymethylbilane => H2O + UroporphyrinogenIII  (cytosol)

5. Uroporphyrinogen-III carboxy-lyase, EC 4.1.1.37
   4 H+ + UroporphyrinogenIII => 4 CO2 + CoproporphyrinogenIII  (cytosol)

6. S-Adenosyl-L-methionine:uroporphyrin-III C-methyltransferase, EC 2.1.1.107
   2 S-Adenosyl-L-methionine + UroporphyrinogenIII => 2 S-Adenosyl-homocysteine + H+ + Precorrin 2  (cytosol)

7. S-Adenosyl-L-methionine:uroporphyrin-III C-methyltransferase, EC 1.3.1.76
   NAD + Precorrin 2 => NADH + 2 H+ + Sirohydrochlorin  (cytosol)

8. S-Adenosyl-L-methionine:uroporphyrin-III C-methyltransferase, EC 4.99.1.4
   Sirohydrochlorin + Fe2+ => 2 H+ + Siroheme  (cytosol)

9. Protoporphyrinogen-IX:oxygen oxidoreductase, EC 1.3.3.4
   3 O2 + 2 ProtoporphyrinogenIX => 6 H2O + 2 Protoporphyrin  (cytosol)

10. protoheme ferro-lyase (protoporphyrin-forming), EC 4.99.1.1
   Protoporphyrin + Fe2+ => Heme + 2 H+  (cytosol)

11. Fe(II):oxygen oxidoreductase, EC 1.16.3.1
   2 H2O + 4 fe3 => O2 + 4 H+ + 4 Fe2+  (cytosol)

12. Nicotinate-nucleotide:dimethylbenzimidazole phospho-D-ribosyltransferase, EC 2.4.2.21
   Nicotinate ribonucleotide + Dimethylbenzimidazole => H+ + Niacin + alpha-Ribazole 5'-phosphate  (cytosol)

13. alpha-ribazole 5-phosphate phosphatase, EC 3.1.3.73
   H2O + alpha-Ribazole 5'-phosphate => Phosphate + alpha-Ribazole  (cytosol)

14. Adenosylcobalamin 5'-phosphate synthase, EC 2.7.8.26
   alpha-Ribazole + Adenosylcobinamide-GDP => H+ + GMP + Calomide  (cytosol)

15. ATP:cobinamide Cobeta-adenosyltransferase, EC 2.5.1.17
   ATP + H+ + Cobinamide => Triphosphate + Adenosyl cobinamide  (cytosol)

16. Adenosyl cobinamide kinase, EC 2.7.1.156
   ATP + Adenosyl cobinamide => ADP + H+ + Adenosyl cobinamide phosphate  (cytosol)

17. Adenosyl cobinamide phosphate guanyltransferase, EC 2.7.7.62
   GTP + Adenosyl cobinamide phosphate => PPi + H+ + Adenosylcobinamide-GDP  (cytosol)